Photosynthesis > calvin cycle > ribulose-1,5-bisphosphat carboxylase/oxygenase (RuBisCo) activity > RuBisCo heterodimer
Solanum lycopersicum, MapMan bin assignment (PLAZA 5.0)

Identifier: 1.2.1.1
Parent bin: Photosynthesis > calvin cycle > ribulose-1,5-bisphosphat carboxylase/oxygenase (RuBisCo) activity
Child terms with annotated genes: Photosynthesis > calvin cycle > ribulose-1,5-bisphosphat carboxylase/oxygenase (RuBisCo) activity > RuBisCo heterodimer > large subunit (1); Photosynthesis > calvin cycle > ribulose-1,5-bisphosphat carboxylase/oxygenase (RuBisCo) activity > RuBisCo heterodimer > small subunit (5)

Photosynthesis > calvin cycle > ribulose-1,5-bisphosphat carboxylase/oxygenase (RuBisCo) activity > RuBisCo heterodimer > large subunit (1):
Solyc00g500063.1

Photosynthesis > calvin cycle > ribulose-1,5-bisphosphat carboxylase/oxygenase (RuBisCo) activity > RuBisCo heterodimer > small subunit (5):
- Solyc02g085940.4
- RBCS4 (ribulose bisphosphate carboxylase small chain 3B, chloroplastic-like)
- rbcS1 (ribulose bisphosphate carboxylase small chain 1, chloroplastic)
- LOC101257875 (ribulose bisphosphate carboxylase small subunit, chloroplastic-like)
- LOC543974 (ribulose bisphosphate carboxylase small chain 2A, chloroplastic)
